D-alanine biosynthesis in Hoylesella loescheii DSM 19665 = JCM 12249 = ATCC 15930

Class: Amino-acid biosynthesis. Proteins placed by automatic annotation (unreviewed entries).

Sub-pathway: D-alanine from L-alanine
Step 1 of 1: alanine racemase (EC 5.1.1.1). Genes: HMPREF1991_00919 (A0A069QLQ0)
  L-alanine = D-alanine [RHEA:20249]
